Organism: Shewanella oneidensis MR-1, genome GCF_000146165.2 (Gammaproteobacteria); 4 of 6 orthologous groups of one pathway present.

- PpsA, Phosphoenolpyruvate synthase/pyruvate phosphate dikinase (COG0574; EC 2.7.9.1;EC 2.7.9.2): SO_RS12185 (WP_011072590.1, 789 aa)
- PckA, Phosphoenolpyruvate carboxykinase, ATP-dependent (COG1866; EC 4.1.1.49): SO_RS00745 (WP_011070559.1, 513 aa)
- Fbp, Fructose-1,6-bisphosphatase (COG0158; EC 3.1.3.11): SO_RS18565 (WP_011073720.1, 325 aa)
- SuhB, Archaeal fructose-1,6-bisphosphatase (COG0483; EC 3.1.3.11): SO_RS10370 (WP_011072272.1, 267 aa)
Not found in this genome: PckG (COG1274), FbpC (COG3855)

Pathway or system: Gluconeogenesis.
